Organism: Tepidimonas alkaliphilus. Proteins placed by automatic annotation (unreviewed entries).

Member: glucosamine-1-phosphate N-acetyltransferase (EC 2.3.1.157); UDP-N-acetylglucosamine diphosphorylase (EC 2.7.7.23). Genes: glmU (Talka_00582, A0A554WBG9)
  alpha-D-glucosamine 1-phosphate + acetyl-CoA = N-acetyl-alpha-D-glucosamine 1-phosphate + CoA + H(+) [RHEA:13725]
  N-acetyl-alpha-D-glucosamine 1-phosphate + UTP + H(+) = UDP-N-acetyl-alpha-D-glucosamine + diphosphate [RHEA:13509]
Member: UDP-3-O-(3-hydroxymyristoyl)glucosamine N-acyltransferase (EC 2.3.1.191). Genes: lpxD (Talka_00841, A0A554WA84)
  a UDP-3-O-[(3R)-3-hydroxyacyl]-alpha-D-glucosamine + a (3R)-hydroxyacyl-[ACP] = a UDP-2-N,3-O-bis[(3R)-3-hydroxyacyl]-alpha-D-glucosamine + holo-[ACP] + H(+) [RHEA:53836]
Member: lipid-A-disaccharide synthase (EC 2.4.1.182). Genes: lpxB (Talka_00844, A0A554WA92)
  a lipid X + a UDP-2-N,3-O-bis[(3R)-3-hydroxyacyl]-alpha-D-glucosamine = a lipid A disaccharide + UDP + H(+) [RHEA:67828]

Pathway: LPS lipid A biosynthesis (bacterial outer membrane biogenesis) in Tepidimonas alkaliphilus.
